Tetrahydrofolate interconversion in Albimonas pacifica

Class: One-carbon metabolism. Proteins placed by automatic annotation (unreviewed entries).

Member: glycine hydroxymethyltransferase (EC 2.1.2.1); D-alanine 2-hydroxymethyltransferase (EC 2.1.2.7). Genes: glyA (SAMN05216258_106255, A0A1I3HZ50)
  (6R)-5,10-methylene-5,6,7,8-tetrahydrofolate + glycine + H2O = (6S)-5,6,7,8-tetrahydrofolate + L-serine [RHEA:15481]
  (6R)-5,10-methylene-5,6,7,8-tetrahydrofolate + D-alanine + H2O = 2-methylserine + (6S)-5,6,7,8-tetrahydrofolate [RHEA:10064]
Member: methylenetetrahydrofolate reductase (NADH) (EC 1.5.1.54); methylenetetrahydrofolate reductase [NAD(P)H] (EC 1.5.1.20). Genes: SAMN05216258_106274 (A0A1I3I0S2)
  (6S)-5-methyl-5,6,7,8-tetrahydrofolate + NAD(+) = (6R)-5,10-methylene-5,6,7,8-tetrahydrofolate + NADH + H(+) [RHEA:19821]
Member: methylenetetrahydrofolate dehydrogenase (NADP(+)) (EC 1.5.1.5); methenyltetrahydrofolate cyclohydrolase (EC 3.5.4.9). Genes: folD (SAMN05216258_10492, A0A1I3F7L2)
  (6R)-5,10-methylene-5,6,7,8-tetrahydrofolate + NADP(+) = (6R)-5,10-methenyltetrahydrofolate + NADPH [RHEA:22812]
  (6R)-5,10-methenyltetrahydrofolate + H2O = (6R)-10-formyltetrahydrofolate + H(+) [RHEA:23700]
